Peroxisomal fatty acid beta-oxidation in Taphrina deformans PYCC 5710

Class: Lipid metabolism. Proteins placed by automatic annotation (unreviewed entries).

Member: acyl-CoA oxidase (EC 1.3.3.6). Genes: TAPDE_001062 (R4XAM7), TAPDE_000669 (R4XCE6)
  a 2,3-saturated acyl-CoA + O2 = a (2E)-enoyl-CoA + H2O2 [RHEA:38959]
Other members. Genes: TAPDE_004740 (R4XLY1)
